# Ether lipid metabolism - Prunus persica (peach)
KEGG pathway pper00565
Organism: Prunus persica (peach) (Eukaryotes > Plants > Eudicots > Rose family)
Genes are placed on KEGG's reference pathway by orthology. The organism may not use every step.
Class: Metabolism > Lipid metabolism

[Reactions]
* O-1-Alk-1-enyl-2-acyl-sn-glycero-3-phosphoethanolamine => 1-(1-Alkenyl)-sn-glycero-3-phosphoethanolamine. O-1-Alk-1-enyl-2-acyl-sn-glycero-3-phosphoethanolamine + H2O <=> 1-(1-Alkenyl)-sn-glycero-3-phosphoethanolamine + Carboxylate (R07379, EC 3.1.1.4). Catalysed by secretory phospholipase A2: 18792875; TAG lipase / steryl ester hydrolase / phospholipase A2 / LPA acyltransferase: 18771147.
* O-1-Alk-1-enyl-2-acyl-sn-glycero-3-phosphoethanolamine => 1-Alkenyl-2-acylglycerol. O-1-Alk-1-enyl-2-acyl-sn-glycero-3-phosphoethanolamine + H2O <=> 1-Alkenyl-2-acylglycerol + Ethanolamine phosphate (R07381, EC 3.1.4.3). Catalysed by phospholipase C: 18777378, 18781249, 18772148, 18786551, 18785570.
* O-1-Alk-1-enyl-2-acyl-sn-glycero-3-phosphoethanolamine <=> 1-Alkenyl-2-acylglycerol. O-1-Alk-1-enyl-2-acyl-sn-glycero-3-phosphoethanolamine + CMP <=> 1-Alkenyl-2-acylglycerol + CDP-ethanolamine (R07384, EC 2.7.8.1). Catalysed by ethanolaminephosphotransferase: 18771515, 18766777.
* O-1-Alk-1-enyl-2-acyl-sn-glycero-3-phosphoethanolamine => 2-Acyl-1-(1-alkenyl)-sn-glycero-3-phosphate. O-1-Alk-1-enyl-2-acyl-sn-glycero-3-phosphoethanolamine + H2O <=> 2-Acyl-1-(1-alkenyl)-sn-glycero-3-phosphate + Ethanolamine (R07385, EC 3.1.4.4). Catalysed by phospholipase D1/2: 18776913, 18783397, 18783903, 18786591, 18770169, 18769126, 18789450, 18790514, 18790929, 109949446, 18775315; phospholipase D3/4: 18789237.
* 1-Organyl-2-lyso-sn-glycero-3-phosphocholine => 2-Acetyl-1-alkyl-sn-glycero-3-phosphocholine. Acetyl-CoA + 1-Organyl-2-lyso-sn-glycero-3-phosphocholine <=> CoA + 2-Acetyl-1-alkyl-sn-glycero-3-phosphocholine (R03437, EC 2.3.1.67). Catalysed by lysophosphatidylcholine acyltransferase / lyso-PAF acetyltransferase: 18790166, 18785231; lysophospholipid acyltransferase: 18776888.
* 1-Organyl-2-lyso-sn-glycero-3-phosphocholine => 1-Radyl-2-acyl-sn-glycero-3-phosphocholine. Acyl-CoA + 1-Organyl-2-lyso-sn-glycero-3-phosphocholine <=> CoA + 1-Radyl-2-acyl-sn-glycero-3-phosphocholine (R03438, EC 2.3.1.23). Catalysed by lysophosphatidylcholine acyltransferase / lyso-PAF acetyltransferase: 18790166, 18785231.
* 1-Radyl-2-acyl-sn-glycero-3-phosphocholine => 1-Organyl-2-lyso-sn-glycero-3-phosphocholine. 1-Radyl-2-acyl-sn-glycero-3-phosphocholine + H2O <=> 1-Organyl-2-lyso-sn-glycero-3-phosphocholine + Carboxylate (R07387, EC 3.1.1.4). Catalysed by secretory phospholipase A2: 18792875; TAG lipase / steryl ester hydrolase / phospholipase A2 / LPA acyltransferase: 18771147.
* 1-Alkyl-2-acylglycerol => 1-Alkyl-2-acylglycerophosphoethanolamine. CDP-ethanolamine + 1-Alkyl-2-acylglycerol <=> CMP + 1-Alkyl-2-acylglycerophosphoethanolamine (R06364, EC 2.7.8.1). Catalysed by ethanolaminephosphotransferase: 18771515, 18766777.
